Organism: Hyaloscypha variabilis F. Proteins placed by automatic annotation (unreviewed entries).

Sub-pathway: CTP from UDP
Step 2 of 2: CTP synthase (glutamine hydrolyzing) (EC 6.3.4.2). Genes: L207DRAFT_512255 (A0A2J6RQL8)
  UTP + L-glutamine + ATP + H2O = CTP + L-glutamate + ADP + phosphate + 2 H(+) [RHEA:26426]

Pathway: CTP biosynthesis via de novo pathway (pyrimidine metabolism) in Hyaloscypha variabilis F.
